Pathway: Citrate cycle (TCA cycle) - Thalassospira indica
KEGG pathway tii00020
Organism: Thalassospira indica (Prokaryotes > Bacteria > Alphaproteobacteria > Thalassospira)
Derived from the reference map by orthology, which does not show that the pathway is active here.
Only part of this genome's gene assignments is listed here.
Class: Metabolism > Carbohydrate metabolism

[Citrate cycle (TCA cycle, Krebs cycle) (module M00009, complete in this genome)]
(1) Acetyl-CoA + Oxaloacetate <=> Citrate. Citrate + CoA <=> Acetyl-CoA + H2O + Oxaloacetate (R00351, EC 2.3.3.1). Catalysed by citrate synthase: DY252_13280.
(2) Citrate <=> Isocitrate. Citrate <=> cis-Aconitate + H2O (R01325, EC 4.2.1.3). Catalysed by aconitate hydratase A / 2-methylisocitrate dehydratase: acnA (DY252_04505). Then: Isocitrate <=> cis-Aconitate + H2O (R01900, EC 4.2.1.3). Catalysed by aconitate hydratase A / 2-methylisocitrate dehydratase: acnA. Alternatively: Citrate <=> Isocitrate (R01324, EC 4.2.1.3). Catalysed by aconitate hydratase A / 2-methylisocitrate dehydratase: acnA.
(3) Isocitrate => 2-Oxoglutarate. Isocitrate + NADP+ <=> Oxalosuccinate + NADPH + H+ (R01899, EC 1.1.1.42). Catalysed by isocitrate dehydrogenase: DY252_17205. Then: Oxalosuccinate <=> 2-Oxoglutarate + CO2 (R00268, EC 1.1.1.42). Catalysed by isocitrate dehydrogenase: DY252_17205. Alternatively: Isocitrate + NADP+ <=> 2-Oxoglutarate + CO2 + NADPH + H+ (R00267, EC 1.1.1.42). Catalysed by isocitrate dehydrogenase: DY252_17205.
(4) 2-Oxoglutarate + Enzyme N6-(lipoyl)lysine => [Dihydrolipoyllysine-residue succinyltransferase] S-succinyldihydrolipoyllysine. 2-Oxoglutarate + Thiamin diphosphate <=> 3-Carboxy-1-hydroxypropyl-ThPP + CO2 (R00621, EC 1.2.4.2). Catalysed by 2-oxoglutarate dehydrogenase E1 component: DY252_20345. Then: 3-Carboxy-1-hydroxypropyl-ThPP + Enzyme N6-(lipoyl)lysine <=> [Dihydrolipoyllysine-residue succinyltransferase] S-succinyldihydrolipoyllysine + Thiamin diphosphate (R03316, EC 1.2.4.2). Catalysed by 2-oxoglutarate dehydrogenase E1 component: DY252_20345. Alternatively: 2-Oxoglutarate + Enzyme N6-(lipoyl)lysine <=> [Dihydrolipoyllysine-residue succinyltransferase] S-succinyldihydrolipoyllysine + CO2 (R01700, EC 1.2.4.2). Catalysed by 2-oxoglutarate dehydrogenase E1 component: DY252_20345.
(5) [Dihydrolipoyllysine-residue succinyltransferase] S-succinyldihydrolipoyllysine <=> Succinyl-CoA + Enzyme N6-(dihydrolipoyl)lysine. Succinyl-CoA + Enzyme N6-(dihydrolipoyl)lysine <=> CoA + [Dihydrolipoyllysine-residue succinyltransferase] S-succinyldihydrolipoyllysine (R02570, EC 2.3.1.61). Catalysed by 2-oxoglutarate dehydrogenase E2 component (dihydrolipoamide succinyltransferase): DY252_20350.
(6) Enzyme N6-(dihydrolipoyl)lysine <=> Enzyme N6-(lipoyl)lysine. Enzyme N6-(dihydrolipoyl)lysine + NAD+ <=> Enzyme N6-(lipoyl)lysine + NADH + H+ (R07618, EC 1.8.1.4). Catalysed by dihydrolipoyl dehydrogenase: lpdA (DY252_13180), DY252_20355.
(7) Succinyl-CoA <=> Succinate. ATP + Succinate + CoA <=> ADP + Orthophosphate + Succinyl-CoA (R00405, EC 6.2.1.5). Catalysed by succinyl-CoA synthetase alpha subunit: DY252_20340; succinyl-CoA synthetase beta subunit: DY252_20335.
(8) Succinate <=> Fumarate. Quinone + Succinate <=> Hydroquinone + Fumarate (R02164, EC 1.3.5.1). Catalysed by succinate dehydrogenase flavoprotein subunit: DY252_03110; succinate dehydrogenase iron-sulfur subunit: DY252_03115; succinate dehydrogenase cytochrome b subunit: sdhC (DY252_03100); succinate dehydrogenase membrane anchor subunit: sdhD (DY252_03105).
(9) Fumarate <=> (S)-Malate. (S)-Malate <=> Fumarate + H2O (R01082, EC 4.2.1.2). Catalysed by fumarate hydratase, class I: DY252_08325; fumarate hydratase, class II: fumC (DY252_18110).
(10) (S)-Malate <=> Oxaloacetate. (S)-Malate + NAD+ <=> Oxaloacetate + NADH + H+ (R00342, EC 1.1.1.37). Catalysed by malate dehydrogenase: mdh (DY252_20330).

[Pyruvate oxidation, pyruvate => acetyl-CoA (module M00307, complete in this genome)]
(1) Pyruvate + Thiamin diphosphate => 2-(alpha-Hydroxyethyl)thiamine diphosphate. Pyruvate + Thiamin diphosphate <=> 2-(alpha-Hydroxyethyl)thiamine diphosphate + CO2 (R00014, EC 1.2.4.1). Catalysed by pyruvate dehydrogenase E1 component subunit alpha: pdhA (DY252_13195); pyruvate dehydrogenase E1 component subunit beta: DY252_13190; pyruvate dehydrogenase E1 component: DY252_03355.
(2) 2-(alpha-Hydroxyethyl)thiamine diphosphate + Enzyme N6-(lipoyl)lysine <=> [Dihydrolipoyllysine-residue acetyltransferase] S-acetyldihydrolipoyllysine + Thiamin diphosphate (R03270, EC 1.2.4.1). Catalysed by pyruvate dehydrogenase E1 component subunit alpha: pdhA; pyruvate dehydrogenase E1 component subunit beta: DY252_13190; pyruvate dehydrogenase E1 component: DY252_03355.
(3) [Dihydrolipoyllysine-residue acetyltransferase] S-acetyldihydrolipoyllysine <=> Acetyl-CoA + Enzyme N6-(dihydrolipoyl)lysine. Acetyl-CoA + Enzyme N6-(dihydrolipoyl)lysine <=> CoA + [Dihydrolipoyllysine-residue acetyltransferase] S-acetyldihydrolipoyllysine (R02569, EC 2.3.1.12). Catalysed by pyruvate dehydrogenase E2 component (dihydrolipoyllysine-residue acetyltransferase): DY252_13185.
- Alternative to steps 1-3: Pyruvate => Acetyl-CoA. Pyruvate + CoA + NAD+ <=> Acetyl-CoA + CO2 + NADH + H+ (R00209, EC 1.2.1.104). Catalysed by pyruvate dehydrogenase E1 component subunit alpha: pdhA; pyruvate dehydrogenase E1 component subunit beta: DY252_13190; pyruvate dehydrogenase E1 component: DY252_03355; dihydrolipoyl dehydrogenase: lpdA, DY252_20355; pyruvate dehydrogenase E2 component (dihydrolipoyllysine-residue acetyltransferase): DY252_13185.
(4) Enzyme N6-(dihydrolipoyl)lysine <=> Enzyme N6-(lipoyl)lysine. Reaction R07618 (lpdA, DY252_20355), as in step 6 of module M00009.

[Further reactions]
- Oxaloacetate => Phosphoenolpyruvate. ATP + Oxaloacetate <=> ADP + Phosphoenolpyruvate + CO2 (R00341, EC 4.1.1.49). Catalysed by phosphoenolpyruvate carboxykinase (ATP): DY252_21670.
- Pyruvate => Oxaloacetate. ATP + Pyruvate + HCO3- <=> ADP + Orthophosphate + Oxaloacetate (R00344, EC 6.4.1.1). Catalysed by pyruvate carboxylase: DY252_03915.

[Modules complete in this genome]
- Citrate cycle, first carbon oxidation, oxaloacetate => 2-oxoglutarate (M00010)
- Citrate cycle, second carbon oxidation, 2-oxoglutarate => oxaloacetate (M00011)
- Gluconeogenesis, oxaloacetate => fructose-6P (M00003)
- Citrate cycle (TCA cycle, Krebs cycle) (M00009)
- Pyruvate oxidation, pyruvate => acetyl-CoA (M00307)
